Organism: Chitinophaga ginsengisegetis. Proteins placed by automatic annotation (unreviewed entries).

Sub-pathway: L-glutamate from L-proline
Step 2 of 2: L-glutamate gamma-semialdehyde dehydrogenase (EC 1.2.1.88). Genes: SAMN05660461_4686 (A0A1T5P985)
  L-glutamate 5-semialdehyde + NAD(+) + H2O = L-glutamate + NADH + 2 H(+) [RHEA:30235]

Pathway: L-proline degradation into L-glutamate (amino-acid degradation) in Chitinophaga ginsengisegetis.
